A KEGG organism pathway
Organism: Rhodoluna lacicola (Prokaryotes > Bacteria > Actinomycetota > Rhodoluna)
The steps and any description are KEGG's general ones. This genome's genes are matched to them by orthology.

## Reactions
  Propanoyl-CoA <=> Propenoyl-CoA. Propanoyl-CoA + Oxygen <=> Propenoyl-CoA + Hydrogen peroxide (R12356, EC 1.3.3.6). Catalysed by acyl-CoA oxidase: Rhola_00013200.
  3-Oxopropanoate => Acetyl-CoA. 3-Oxopropanoate + CoA + NAD+ <=> Acetyl-CoA + CO2 + NADH + H+ (R00705, EC 1.2.1.18, 1.2.1.27). Catalysed by malonate-semialdehyde dehydrogenase (acetylating) / methylmalonate-semialdehyde dehydrogenase: Rhola_00009670.
  3-Oxopropanoate => Acetyl-CoA. 3-Oxopropanoate + CoA + NADP+ <=> Acetyl-CoA + CO2 + NADPH + H+ (R00706, EC 1.2.1.18). Catalysed by malonate-semialdehyde dehydrogenase (acetylating) / methylmalonate-semialdehyde dehydrogenase: Rhola_00009670.
  Propanoyl-CoA => (S)-Methylmalonyl-CoA. ATP + Propanoyl-CoA + HCO3- <=> ADP + Orthophosphate + (S)-Methylmalonyl-CoA (R01859, EC 6.4.1.3). Catalysed by acetyl-CoA/propionyl-CoA/long-chain acyl-CoA carboxylase, biotin carboxylase, biotin carboxyl carrier protein: Rhola_00011390; propionyl-CoA/long-chain acyl-CoA carboxylase carboxyl transferase subunit: Rhola_00011320.
  Propanoyl-CoA <=> Propionyladenylate. Propionyladenylate + CoA <=> AMP + Propanoyl-CoA (R00926, EC 6.2.1.1). Catalysed by acetyl-CoA synthetase: Rhola_00003200.
  Propionyladenylate <=> Propanoate. ATP + Propanoate <=> Diphosphate + Propionyladenylate (R01354, EC 6.2.1.1). Catalysed by acetyl-CoA synthetase: Rhola_00003200.
  Thiamin diphosphate + 2-Oxobutanoate => 2-(alpha-Hydroxypropyl)thiamine diphosphate. 2-Oxobutanoate + Thiamin diphosphate <=> 2-(alpha-Hydroxypropyl)thiamine diphosphate + CO2 (R10996, EC 1.2.4.4). Catalysed by 2-oxoisovalerate dehydrogenase E1 component subunit alpha: Rhola_00013820; 2-oxoisovalerate dehydrogenase E1 component subunit beta: Rhola_00013810.
  2-(alpha-Hydroxypropyl)thiamine diphosphate + Enzyme N6-(lipoyl)lysine <=> Enzyme N6-(S-propyldihydrolipoyl)lysine + Thiamin diphosphate (R10997, EC 1.2.4.4). Catalysed by 2-oxoisovalerate dehydrogenase E1 component subunit alpha: Rhola_00013820; 2-oxoisovalerate dehydrogenase E1 component subunit beta: Rhola_00013810.
  Enzyme N6-(S-propyldihydrolipoyl)lysine => Enzyme N6-(dihydrolipoyl)lysine + Propanoyl-CoA. Propanoyl-CoA + Enzyme N6-(dihydrolipoyl)lysine <=> CoA + Enzyme N6-(S-propyldihydrolipoyl)lysine (R10998, EC 2.3.1.168). Catalysed by 2-oxoisovalerate dehydrogenase E2 component (dihydrolipoyl transacylase): Rhola_00013800.
  Enzyme N6-(dihydrolipoyl)lysine => Enzyme N6-(lipoyl)lysine. Enzyme N6-(dihydrolipoyl)lysine + NAD+ <=> Enzyme N6-(lipoyl)lysine + NADH + H+ (R07618, EC 1.8.1.4). Catalysed by dihydrolipoyl dehydrogenase: Rhola_00006760.
  beta-Alanine <=> 3-Oxopropanoate. beta-Alanine + 2-Oxoglutarate <=> 3-Oxopropanoate + L-Glutamate (R00908, EC 2.6.1.19). Catalysed by 4-aminobutyrate aminotransferase / (S)-3-amino-2-methylpropionate transaminase / 5-aminovalerate transaminase: Rhola_00004410.
  Acetyl-CoA => Malonyl-CoA. ATP + Acetyl-CoA + HCO3- <=> ADP + Orthophosphate + Malonyl-CoA (R00742, EC 6.4.1.2). Catalysed by acetyl-CoA/propionyl-CoA/long-chain acyl-CoA carboxylase, biotin carboxylase, biotin carboxyl carrier protein: Rhola_00011390.
  (S)-Methylmalonate semialdehyde => Propanoyl-CoA. (S)-Methylmalonate semialdehyde + CoA + NAD+ <=> Propanoyl-CoA + CO2 + NADH + H+ (R00935, EC 1.2.1.27). Catalysed by malonate-semialdehyde dehydrogenase (acetylating) / methylmalonate-semialdehyde dehydrogenase: Rhola_00009670.
  Succinate <=> Succinyl-CoA. ATP + Succinate + CoA <=> ADP + Orthophosphate + Succinyl-CoA (R00405, EC 6.2.1.5). Catalysed by succinyl-CoA synthetase alpha subunit: Rhola_00011830; succinyl-CoA synthetase beta subunit: Rhola_00011840.
  2-Hydroxybutanoic acid <=> 2-Oxobutanoate. 2-Hydroxybutanoic acid + NAD+ <=> 2-Oxobutanoate + NADH + H+ (R01000, EC 1.1.1.27). Catalysed by L-lactate dehydrogenase: Rhola_00012940.

Name of this pathway: Propanoate metabolism - Rhodoluna lacicola
KEGG pathway rla00640
Class: Metabolism > Carbohydrate metabolism
